# 28 > 1 > 2 > 6 > 1

Organism: Solanum tuberosum
Source: MapMan bin assignment (Mercator4 v7, UniTato)

Genes assigned to this bin (4):
- Soltu.DM.03G026770
- Soltu.DM.06G026660
- Soltu.DM.06G032140
- Soltu.DM.09G012150

Identifier: 28.1.2.6.1
Parent bin: 28 > 1 > 2 > 6
